Adenosylcobalamin biosynthesis in Actinocrinis puniceicyclus

Class: Cofactor biosynthesis. Proteins placed by automatic annotation (unreviewed entries).

Sub-pathway: cob(II)yrinate a,c-diamide from precorrin-2 (aerobic route)
Step 9 of 10: hydrogenobyrinic acid a,c-diamide synthase (glutamine-hydrolyzing) (EC 6.3.5.9). Genes: cobB (KGA66_23650, A0A8J7WUK7)
  hydrogenobyrinate + 2 L-glutamine + 2 ATP + 2 H2O = hydrogenobyrinate a,c-diamide + 2 L-glutamate + 2 ADP + 2 phosphate + 2 H(+) [RHEA:12544]

Sub-pathway: cob(II)yrinate a,c-diamide from sirohydrochlorin (anaerobic route)
Step 6 of 10: cobalt-precorrin-5B (C(1))-methyltransferase (EC 2.1.1.195). Genes: cbiD (KGA66_23635, A0A8J7WT82)
  Co-precorrin-5B + S-adenosyl-L-methionine = Co-precorrin-6A + S-adenosyl-L-homocysteine [RHEA:26285]

Sub-pathway: adenosylcobalamin from cob(II)yrinate a,c-diamide
Step 2 of 7: corrinoid adenosyltransferase (EC 2.5.1.17). Genes: KGA66_17690 (A0A8J7WQD6)
  2 cob(II)alamin + reduced [electron-transfer flavoprotein] + 2 ATP = 2 adenosylcob(III)alamin + 2 triphosphate + oxidized [electron-transfer flavoprotein] + 3 H(+) [RHEA:28671]
  2 cob(II)yrinate a,c diamide + reduced [electron-transfer flavoprotein] + 2 ATP = 2 adenosylcob(III)yrinate a,c-diamide + 2 triphosphate + oxidized [electron-transfer flavoprotein] + 3 H(+) [RHEA:11528]
Step 5 of 7: adenosylcobinamide-phosphate guanylyltransferase (EC 2.7.7.62); adenosylcobinamide kinase (EC 2.7.1.156). Genes: cobU (KGA66_10455, A0A8J7WQ48)
  adenosylcob(III)inamide phosphate + GTP + H(+) = adenosylcob(III)inamide-GDP + diphosphate [RHEA:22712]
  adenosylcob(III)inamide + GTP = adenosylcob(III)inamide phosphate + GDP + H(+) [RHEA:15765]
  adenosylcob(III)inamide + ATP = adenosylcob(III)inamide phosphate + ADP + H(+) [RHEA:15769]
Step 7 of 7: adenosylcobinamide-GDP ribazoletransferase (EC 2.7.8.26). Genes: cobS (KGA66_10465, A0A8J8BCU6)
  alpha-ribazole + adenosylcob(III)inamide-GDP = adenosylcob(III)alamin + GMP + H(+) [RHEA:16049]
  alpha-ribazole 5'-phosphate + adenosylcob(III)inamide-GDP = adenosylcob(III)alamin 5'-phosphate + GMP + H(+) [RHEA:23560]

Not placed at a step:
Other members. Genes: cobM (KGA66_23640, A0A8J7WPA6), cbiE (KGA66_23630, A0A8J7WPC9), cobI (KGA66_23645, A0A8J7WTV5), KGA66_28435 (A0A8J7WUI3), cobQ (KGA66_28215, A0A8J8BE59), KGA66_28445 (A0A8J8BE74), cobD (KGA66_28210, A0A8J8BGB0)
